One subsystem of EMBL GEMs Vibrio alginolyticus NBRC 15630 ATCC 17749, a genome-scale metabolic model of Vibrio alginolyticus NBRC 15630 ATCC 17749: 174 reactions and 23 genes.
The model file names no subsystems; reactions are grouped by the subsystem or pathway that their identifiers have in BiGG, VMH, KEGG or MetaCyc, so a group may be only a fragment of its pathway.

reaction | equation | compartment | EC | gene rule | PMID
Acyl-(acyl carrier protein):phosphate acyltransferase (C12:0) | Dodecanoyl-ACP (n-C12:0ACP) + H+ + Phosphate → Acyl carrier protein + Dodecanoly-phosphate (n-C12:0) | cytosol | - | acpP and plsX | -
Acyl-phosphate:glycerol-3-phosphate acyltransferase (C12:0) | Dodecanoly-phosphate (n-C12:0) + Glycerol 3-phosphate → 1-dodecanoyl-sn-glycerol 3-phosphate + H+ + Phosphate | cytosol | - | plsY | -
1-tetradecanoyl-sn-glycerol 3-phosphate O-acyltransferase (n-C12:0) | 1-dodecanoyl-sn-glycerol 3-phosphate + Dodecanoyl-ACP (n-C12:0ACP) → Acyl carrier protein + 1,2-didodecanoyl-sn-glycerol 3-phosphate | cytosol | 2.3.1.51 | NAL94_RS09985 or NAL94_RS19110 | -
CDP-diacylglycerol synthetase (n-C12:0) | CTP + H+ + 1,2-didodecanoyl-sn-glycerol 3-phosphate → CDP-1,2-didodecanoylglycerol + Diphosphate | cytosol | 2.7.7.41 | WP_021707704.1 | -
Phosphatidylglycerol synthase (n-C12:0) | CDP-1,2-didodecanoylglycerol + Glycerol 3-phosphate → CMP + H+ + Phosphatidylglycerophosphate (didodecanoyl, n-C12:0) | cytosol | 2.7.8.5 | pgsA | -
Phosphatidylglycerol phosphate phosphatase (n-C14:0) | H2O + Phosphatidylglycerophosphate (didodecanoyl, n-C12:0) → Phosphatidylglycerol (didodecanoyl, n-C12:0) + Phosphate | cytosol | 3.1.3.27 | NAL94_RS05195 or WP_005381569.1 | -
Phosphatidylserine syntase (n-C12:0) | CDP-1,2-didodecanoylglycerol + L-Serine → CMP + H+ + Phosphatidylserine (didodecanoyl, n-C12:0) | cytosol | 2.7.8.8 | WP_005373047.1 | -
Phosphatidylserine decarboxylase (n-C12:0) | H+ + Phosphatidylserine (didodecanoyl, n-C12:0) → CO2 + Phosphatidylethanolamine (didodecanoyl, n-C12:0) | cytosol | 4.1.1.65 | WP_017821837.1 | -
Phosphatidate phosphatase (n-C12:0) | H2O + 1,2-didodecanoyl-sn-glycerol 3-phosphate → 1,2-Diacyl-sn-glycerol (didodecanoyl, n-C12:0) + Phosphate | cytosol | - | NAL94_RS05195 | -
Diacylglycerol kinase (n-C12:0) | 1,2-Diacyl-sn-glycerol (didodecanoyl, n-C12:0) + ATP → ADP + H+ + 1,2-didodecanoyl-sn-glycerol 3-phosphate | cytosol | - | WP_017635149.1 | -
Acylphosphatase (C12:0) | Dodecanoly-phosphate (n-C12:0) + H2O → Dodecanoate (n-C12:0) + 2 H+ + Phosphate | cytosol | - | WP_005377386.1 | -
2-acyl-glycerophospho-ethanolamine acyltransferase (n-C12:0) | 2-Acyl-sn-glycero-3-phosphoethanolamine (n-C12:0) + ATP + Dodecanoate (n-C12:0) → AMP + Phosphatidylethanolamine (didodecanoyl, n-C12:0) + Diphosphate | cytosol | - | WP_017819862.1 | -
2-acyl-glycerophospho-glycerol acyltransferase (n-C12:0) | 2-Acyl-sn-glycero-3-phosphoglycerol (n-C12:0) + ATP + Dodecanoate (n-C12:0) → AMP + Phosphatidylglycerol (didodecanoyl, n-C12:0) + Diphosphate | cytosol | - | WP_017819862.1 | -
Acyl-(acyl carrier protein):phosphate acyltransferase (C14:0) | H+ + Myristoyl-ACP (n-C14:0ACP) + Phosphate → Acyl carrier protein + Tetradecanoyl-phosphate (n-C14:0) | cytosol | - | acpP and plsX | -
Acyl-phosphate:glycerol-3-phosphate acyltransferase (C14:0) | Glycerol 3-phosphate + Tetradecanoyl-phosphate (n-C14:0) → 1-tetradecanoyl-sn-glycerol 3-phosphate + H+ + Phosphate | cytosol | - | plsY | -
1-tetradecanoyl-sn-glycerol 3-phosphate O-acyltransferase (n-C14:0) | 1-tetradecanoyl-sn-glycerol 3-phosphate + Myristoyl-ACP (n-C14:0ACP) → Acyl carrier protein + 1,2-ditetradecanoyl-sn-glycerol 3-phosphate | cytosol | 2.3.1.51 | NAL94_RS09985 or NAL94_RS19110 | -
CDP-diacylglycerol synthetase (n-C14:0) | CTP + H+ + 1,2-ditetradecanoyl-sn-glycerol 3-phosphate → CDP-1,2-ditetradecanoylglycerol + Diphosphate | cytosol | 2.7.7.41 | WP_021707704.1 | -
Phosphatidylglycerol synthase (n-C14:0) | CDP-1,2-ditetradecanoylglycerol + Glycerol 3-phosphate → CMP + H+ + Phosphatidylglycerophosphate (ditetradecanoyl, n-C14:0) | cytosol | - | pgsA | -
Phosphatidylglycerol phosphate phosphatase (n-C14:0) | H2O + Phosphatidylglycerophosphate (ditetradecanoyl, n-C14:0) → Phosphatidylglycerol (ditetradecanoyl, n-C14:0) + Phosphate | cytosol | - | NAL94_RS05195 or WP_005381569.1 | -
Phosphatidylserine syntase (n-C14:0) | CDP-1,2-ditetradecanoylglycerol + L-Serine → CMP + H+ + Phosphatidylserine (ditetradecanoyl, n-C14:0) | cytosol | - | WP_005373047.1 | -
Phosphatidylserine decarboxylase (n-C14:0) | H+ + Phosphatidylserine (ditetradecanoyl, n-C14:0) → CO2 + Phosphatidylethanolamine (ditetradecanoyl, n-C14:0) | cytosol | - | WP_017821837.1 | -
Phosphatidate phosphatase (n-C14:0) | H2O + 1,2-ditetradecanoyl-sn-glycerol 3-phosphate → 1,2-Diacyl-sn-glycerol (ditetradecanoyl, n-C14:0) + Phosphate | cytosol | - | NAL94_RS05195 | -
Diacylglycerol kinase (n-C14:0) | 1,2-Diacyl-sn-glycerol (ditetradecanoyl, n-C14:0) + ATP → ADP + H+ + 1,2-ditetradecanoyl-sn-glycerol 3-phosphate | cytosol | - | WP_017635149.1 | -
Acylphosphatase (C14:0) | H2O + Tetradecanoyl-phosphate (n-C14:0) → 2 H+ + Phosphate + Tetradecanoate (n-C14:0) | cytosol | - | WP_005377386.1 | -
2-acyl-glycerophospho-ethanolamine acyltransferase (n-C14:0) | 2-Acyl-sn-glycero-3-phosphoethanolamine (n-C14:0) + ATP + Tetradecanoate (n-C14:0) → AMP + Phosphatidylethanolamine (ditetradecanoyl, n-C14:0) + Diphosphate | cytosol | - | WP_017819862.1 | -
2-acyl-glycerophospho-glycerol acyltransferase (n-C14:0) | 2-Acyl-sn-glycero-3-phosphoglycerol (n-C14:0) + ATP + Tetradecanoate (n-C14:0) → AMP + Phosphatidylglycerol (ditetradecanoyl, n-C14:0) + Diphosphate | cytosol | - | WP_017819862.1 | -
Acyl-(acyl carrier protein):phosphate acyltransferase (C14:1) | H+ + Phosphate + Cis-tetradec-7-enoyl-[acyl-carrier protein] (n-C14:1) → Acyl carrier protein + Tetradecanoyl-phosphate (n-C14:1) | cytosol | - | acpP and plsX | -
Acyl-phosphate:glycerol-3-phosphate acyltransferase (C14:1) | Glycerol 3-phosphate + Tetradecanoyl-phosphate (n-C14:1) → 1-tetradec-7-enoyl-sn-glycerol 3-phosphate + H+ + Phosphate | cytosol | - | plsY | -
1-tetradec-7-enoyl-sn-glycerol 3-phosphate O-acyltransferase (n-C14:1) | 1-tetradec-7-enoyl-sn-glycerol 3-phosphate + Cis-tetradec-7-enoyl-[acyl-carrier protein] (n-C14:1) → Acyl carrier protein + 1,2-ditetradec-7-enoyl-sn-glycerol 3-phosphate | cytosol | 2.3.1.51 | NAL94_RS09985 or NAL94_RS19110 | -
CDP-diacylglycerol synthetase (n-C14:1) | CTP + H+ + 1,2-ditetradec-7-enoyl-sn-glycerol 3-phosphate → CDP-1,2-ditetradec-7-enoylglycerol + Diphosphate | cytosol | 2.7.7.41 | WP_021707704.1 | -
Phosphatidylglycerol synthase (n-C14:1) | CDP-1,2-ditetradec-7-enoylglycerol + Glycerol 3-phosphate → CMP + H+ + Phosphatidylglycerophosphate (ditetradec-7-enoyl, n-C14:1) | cytosol | - | pgsA | -
Phosphatidylglycerol phosphate phosphatase (n-C14:1) | H2O + Phosphatidylglycerophosphate (ditetradec-7-enoyl, n-C14:1) → Phosphatidylglycerol (ditetradec-7-enoyl, n-C14:1) + Phosphate | cytosol | - | NAL94_RS05195 or WP_005381569.1 | -
Phosphatidylserine syntase (n-C14:1) | CDP-1,2-ditetradec-7-enoylglycerol + L-Serine → CMP + H+ + Phosphatidylserine (ditetradec-7-enoyl, n-C14:1) | cytosol | - | WP_005373047.1 | -
Phosphatidylserine decarboxylase (n-C14:1) | H+ + Phosphatidylserine (ditetradec-7-enoyl, n-C14:1) → CO2 + Phosphatidylethanolamine (ditetradec-7-enoyl, n-C14:1) | cytosol | - | WP_017821837.1 | -
Phosphatidate phosphatase (n-C14:1) | H2O + 1,2-ditetradec-7-enoyl-sn-glycerol 3-phosphate → 1,2-Diacyl-sn-glycerol (ditetradec-7-enoyl, n-C14:1) + Phosphate | cytosol | - | NAL94_RS05195 | -
Diacylglycerol kinase (n-C14:1) | 1,2-Diacyl-sn-glycerol (ditetradec-7-enoyl, n-C14:1) + ATP → ADP + H+ + 1,2-ditetradec-7-enoyl-sn-glycerol 3-phosphate | cytosol | - | WP_017635149.1 | -
Acylphosphatase (C14:1) | H2O + Tetradecanoyl-phosphate (n-C14:1) → 2 H+ + Phosphate + Tetradecenoate (n-C14:1) | cytosol | - | WP_005377386.1 | -
2-acyl-glycerophospho-ethanolamine acyltransferase (n-C14:1) | 2-Acyl-sn-glycero-3-phosphoethanolamine (n-C14:1) + ATP + Tetradecenoate (n-C14:1) → AMP + Phosphatidylethanolamine (ditetradec-7-enoyl, n-C14:1) + Diphosphate | cytosol | - | WP_017819862.1 | -
2-acyl-glycerophospho-glycerol acyltransferase (n-C14:1) | 2-Acyl-sn-glycero-3-phosphoglycerol (n-C14:1) + ATP + Tetradecenoate (n-C14:1) → AMP + Phosphatidylglycerol (ditetradec-7-enoyl, n-C14:1) + Diphosphate | cytosol | - | WP_017819862.1 | -
Acyl-(acyl carrier protein):phosphate acyltransferase (C16:0) | H+ + Palmitoyl-ACP (n-C16:0ACP) + Phosphate → Acyl carrier protein + Hexadecanoyl-phosphate (n-C16:0) | cytosol | - | acpP and plsX | -
Acyl-phosphate:glycerol-3-phosphate acyltransferase (C16:0) | Glycerol 3-phosphate + Hexadecanoyl-phosphate (n-C16:0) → 1-hexadecanoyl-sn-glycerol 3-phosphate + H+ + Phosphate | cytosol | - | plsY | -
1-hexadecanoyl-sn-glycerol 3-phosphate O-acyltransferase (n-C16:0) | 1-hexadecanoyl-sn-glycerol 3-phosphate + Palmitoyl-ACP (n-C16:0ACP) → Acyl carrier protein + 1,2-dihexadecanoyl-sn-glycerol 3-phosphate | cytosol | 2.3.1.51 | NAL94_RS09985 or NAL94_RS19110 | -
CDP-diacylglycerol synthetase (n-C16:0) | CTP + H+ + 1,2-dihexadecanoyl-sn-glycerol 3-phosphate → CDP-1,2-dihexadecanoylglycerol + Diphosphate | cytosol | 2.7.7.41 | WP_021707704.1 | -
Phosphatidylglycerol synthase (n-C16:0) | CDP-1,2-dihexadecanoylglycerol + Glycerol 3-phosphate → CMP + H+ + Phosphatidylglycerophosphate (dihexadecanoyl, n-C16:0) | cytosol | 2.7.8.5 | pgsA | -
Phosphatidylglycerol phosphate phosphatase (n-C16:0) | H2O + Phosphatidylglycerophosphate (dihexadecanoyl, n-C16:0) → Phosphatidylglycerol (dihexadecanoyl, n-C16:0) + Phosphate | cytosol | 3.1.3.27 | NAL94_RS05195 or WP_005381569.1 | -
Phosphatidylserine syntase (n-C16:0) | CDP-1,2-dihexadecanoylglycerol + L-Serine → CMP + H+ + Phosphatidylserine (dihexadecanoyl, n-C16:0) | cytosol | 2.7.8.8 | WP_005373047.1 | -
Phosphatidylserine decarboxylase (n-C16:0) | H+ + Phosphatidylserine (dihexadecanoyl, n-C16:0) → CO2 + Phosphatidylethanolamine (dihexadecanoyl, n-C16:0) | cytosol | 4.1.1.65 | WP_017821837.1 | -
Phosphatidate phosphatase (n-C16:0) | H2O + 1,2-dihexadecanoyl-sn-glycerol 3-phosphate → 1,2-Diacyl-sn-glycerol (dihexadecanoyl, n-C16:0) + Phosphate | cytosol | 3.1.3.4 | NAL94_RS05195 | -
Diacylglycerol kinase (n-C16:0) | 1,2-Diacyl-sn-glycerol (dihexadecanoyl, n-C16:0) + ATP → ADP + H+ + 1,2-dihexadecanoyl-sn-glycerol 3-phosphate | cytosol | 2.7.1.107 | WP_017635149.1 | -
Acylphosphatase (C16:0) | H2O + Hexadecanoyl-phosphate (n-C16:0) → 2 H+ + Hexadecanoate (n-C16:0) + Phosphate | cytosol | - | WP_005377386.1 | -
2-acyl-glycerophospho-ethanolamine acyltransferase (n-C16:0) | 2-Acyl-sn-glycero-3-phosphoethanolamine (n-C16:0) + ATP + Hexadecanoate (n-C16:0) → AMP + Phosphatidylethanolamine (dihexadecanoyl, n-C16:0) + Diphosphate | cytosol | 2.3.1.40 | WP_017819862.1 | -
2-acyl-glycerophospho-glycerol acyltransferase (n-C16:0) | 2-Acyl-sn-glycero-3-phosphoglycerol (n-C16:0) + ATP + Hexadecanoate (n-C16:0) → AMP + Phosphatidylglycerol (dihexadecanoyl, n-C16:0) + Diphosphate | cytosol | - | WP_017819862.1 | -
Acyl-(acyl carrier protein):phosphate acyltransferase (C16:1) | H+ + Cis-hexadec-9-enoyl-[acyl-carrier protein] (n-C16:1) + Phosphate → Acyl carrier protein + Hexadecanoyl-phosphate (n-C16:1) | cytosol | - | acpP and plsX | -
Acyl-phosphate:glycerol-3-phosphate acyltransferase (C16:1) | Glycerol 3-phosphate + Hexadecanoyl-phosphate (n-C16:1) → 1-hexadec-9-enoyl-sn-glycerol 3-phosphate + H+ + Phosphate | cytosol | - | plsY | -
1-hexadec-7-enoyl-sn-glycerol 3-phosphate O-acyltransferase (n-C16:1) | 1-hexadec-9-enoyl-sn-glycerol 3-phosphate + Cis-hexadec-9-enoyl-[acyl-carrier protein] (n-C16:1) → Acyl carrier protein + 1,2-dihexadec-9-enoyl-sn-glycerol 3-phosphate | cytosol | 2.3.1.51 | NAL94_RS09985 or NAL94_RS19110 | -
CDP-diacylglycerol synthetase (n-C16:1) | CTP + H+ + 1,2-dihexadec-9-enoyl-sn-glycerol 3-phosphate → CDP-1,2-dihexadec-9-enoylglycerol + Diphosphate | cytosol | 2.7.7.41 | WP_021707704.1 | -
Phosphatidylglycerol synthase (n-C16:1) | CDP-1,2-dihexadec-9-enoylglycerol + Glycerol 3-phosphate → CMP + H+ + Phosphatidylglycerophosphate (dihexadec-9-enoyl, n-C16:1) | cytosol | 2.7.8.5 | pgsA | -
Phosphatidylglycerol phosphate phosphatase (n-C16:1) | H2O + Phosphatidylglycerophosphate (dihexadec-9-enoyl, n-C16:1) → Phosphatidylglycerol (dihexadec-9-enoyl, n-C16:1) + Phosphate | cytosol | 3.1.3.27 | NAL94_RS05195 or WP_005381569.1 | -
Phosphatidylserine syntase (n-C16:1) | CDP-1,2-dihexadec-9-enoylglycerol + L-Serine → CMP + H+ + Phosphatidylserine (dihexadec-9-enoyl, n-C16:1) | cytosol | 2.7.8.8 | WP_005373047.1 | -
Phosphatidylserine decarboxylase (n-C16:1) | H+ + Phosphatidylserine (dihexadec-9-enoyl, n-C16:1) → CO2 + Phosphatidylethanolamine (dihexadec-9enoyl, n-C16:1) | cytosol | 4.1.1.65 | WP_017821837.1 | -
Phosphatidate phosphatase (n-C16:1) | H2O + 1,2-dihexadec-9-enoyl-sn-glycerol 3-phosphate → 1,2-Diacyl-sn-glycerol (dihexadec-9-enoyl, n-C16:1) + Phosphate | cytosol | - | NAL94_RS05195 | -
Diacylglycerol kinase (n-C16:1) | 1,2-Diacyl-sn-glycerol (dihexadec-9-enoyl, n-C16:1) + ATP → ADP + H+ + 1,2-dihexadec-9-enoyl-sn-glycerol 3-phosphate | cytosol | - | WP_017635149.1 | -
Acylphosphatase (C16:1) | H2O + Hexadecanoyl-phosphate (n-C16:1) → 2 H+ + Hexadecenoate (n-C16:1) + Phosphate | cytosol | - | WP_005377386.1 | -
2-acyl-glycerophospho-ethanolamine acyltransferase (n-C16:1) | 2-Acyl-sn-glycero-3-phosphoethanolamine (n-C16:1) + ATP + Hexadecenoate (n-C16:1) → AMP + Phosphatidylethanolamine (dihexadec-9enoyl, n-C16:1) + Diphosphate | cytosol | - | WP_017819862.1 | -
2-acyl-glycerophospho-glycerol acyltransferase (n-C16:1) | 2-Acyl-sn-glycero-3-phosphoglycerol (n-C16:1) + ATP + Hexadecenoate (n-C16:1) → AMP + Phosphatidylglycerol (dihexadec-9-enoyl, n-C16:1) + Diphosphate | cytosol | - | WP_017819862.1 | -
Acyl-(acyl carrier protein):phosphate acyltransferase (C18:0) | H+ + Octadecanoyl-ACP (n-C18:0ACP) + Phosphate → Acyl carrier protein + Octadecanoyl-phosphate (n-C18:0) | cytosol | - | acpP and plsX | -
Acyl-phosphate:glycerol-3-phosphate acyltransferase (C18:0) | Glycerol 3-phosphate + Octadecanoyl-phosphate (n-C18:0) → 1-octadecanoyl-sn-glycerol 3-phosphate + H+ + Phosphate | cytosol | - | plsY | -
1-octadecanoyl-sn-glycerol 3-phosphate O-acyltransferase (n-C18:0) | 1-octadecanoyl-sn-glycerol 3-phosphate + Octadecanoyl-ACP (n-C18:0ACP) → Acyl carrier protein + 1,2-dioctadecanoyl-sn-glycerol 3-phosphate | cytosol | 2.3.1.51 | NAL94_RS09985 or NAL94_RS19110 | -
CDP-diacylglycerol synthetase (n-C18:0) | CTP + H+ + 1,2-dioctadecanoyl-sn-glycerol 3-phosphate → CDP-1,2-dioctadecanoylglycerol + Diphosphate | cytosol | 2.7.7.41 | WP_021707704.1 | -
Phosphatidylglycerol synthase (n-C18:0) | CDP-1,2-dioctadecanoylglycerol + Glycerol 3-phosphate → CMP + H+ + Phosphatidylglycerophosphate (dioctadecanoyl, n-C18:0) | cytosol | 2.7.8.5 | pgsA | -
Phosphatidylglycerol phosphate phosphatase (n-C18:0) | H2O + Phosphatidylglycerophosphate (dioctadecanoyl, n-C18:0) → Phosphatidylglycerol (dioctadecanoyl, n-C18:0) + Phosphate | cytosol | 3.1.3.27 | NAL94_RS05195 or WP_005381569.1 | -
Phosphatidylserine syntase (n-C18:0) | CDP-1,2-dioctadecanoylglycerol + L-Serine → CMP + H+ + Phosphatidylserine (dioctadecanoyl, n-C18:0) | cytosol | 2.7.8.8 | WP_005373047.1 | -
Phosphatidylserine decarboxylase (n-C18:0) | H+ + Phosphatidylserine (dioctadecanoyl, n-C18:0) → CO2 + Phosphatidylethanolamine (dioctadecanoyl, n-C18:0) | cytosol | 4.1.1.65 | WP_017821837.1 | -
Phosphatidate phosphatase (n-C18:0) | H2O + 1,2-dioctadecanoyl-sn-glycerol 3-phosphate → 1,2-Diacyl-sn-glycerol (dioctadecanoyl, n-C18:0) + Phosphate | cytosol | - | NAL94_RS05195 | -
Diacylglycerol kinase (n-C18:0) | 1,2-Diacyl-sn-glycerol (dioctadecanoyl, n-C18:0) + ATP → ADP + H+ + 1,2-dioctadecanoyl-sn-glycerol 3-phosphate | cytosol | - | WP_017635149.1 | -
Acylphosphatase (C18:0) | H2O + Octadecanoyl-phosphate (n-C18:0) → 2 H+ + Octadecanoate (n-C18:0) + Phosphate | cytosol | - | WP_005377386.1 | -
2-acyl-glycerophospho-ethanolamine acyltransferase (n-C18:0) | 2-Acyl-sn-glycero-3-phosphoethanolamine (n-C18:0) + ATP + Octadecanoate (n-C18:0) → AMP + Phosphatidylethanolamine (dioctadecanoyl, n-C18:0) + Diphosphate | cytosol | 2.3.1.40 | WP_017819862.1 | -
2-acyl-glycerophospho-glycerol acyltransferase (n-C18:0) | 2-Acyl-sn-glycero-3-phosphoglycerol (n-C18:0) + ATP + Octadecanoate (n-C18:0) → AMP + Phosphatidylglycerol (dioctadecanoyl, n-C18:0) + Diphosphate | cytosol | - | WP_017819862.1 | -
Acyl-(acyl carrier protein):phosphate acyltransferase (C18:1) | H+ + Cis-octadec-11-enoyl-[acyl-carrier protein] (n-C18:1) + Phosphate → Acyl carrier protein + Octadecanoyl-phosphate (n-C18:1) | cytosol | - | acpP and plsX | -
Acyl-phosphate:glycerol-3-phosphate acyltransferase (C18:1) | Glycerol 3-phosphate + Octadecanoyl-phosphate (n-C18:1) → 1-octadec-11-enoyl-sn-glycerol 3-phosphate + H+ + Phosphate | cytosol | - | plsY | -
1-octadec-7-enoyl-sn-glycerol 3-phosphate O-acyltransferase (n-C18:1) | 1-octadec-11-enoyl-sn-glycerol 3-phosphate + Cis-octadec-11-enoyl-[acyl-carrier protein] (n-C18:1) → Acyl carrier protein + 1,2-dioctadec-11-enoyl-sn-glycerol 3-phosphate | cytosol | 2.3.1.51 | NAL94_RS09985 or NAL94_RS19110 | -
CDP-diacylglycerol synthetase (n-C18:1) | CTP + H+ + 1,2-dioctadec-11-enoyl-sn-glycerol 3-phosphate → CDP-1,2-dioctadec-11-enoylglycerol + Diphosphate | cytosol | 2.7.7.41 | WP_021707704.1 | -
Phosphatidylglycerol synthase (n-C18:1) | CDP-1,2-dioctadec-11-enoylglycerol + Glycerol 3-phosphate → CMP + H+ + Phosphatidylglycerophosphate (dioctadec-11-enoyl, n-C18:1) | cytosol | 2.7.8.5 | pgsA | -
Phosphatidylglycerol phosphate phosphatase (n-C18:1) | H2O + Phosphatidylglycerophosphate (dioctadec-11-enoyl, n-C18:1) → Phosphatidylglycerol (dioctadec-11-enoyl, n-C18:1) + Phosphate | cytosol | 3.1.3.27 | NAL94_RS05195 or WP_005381569.1 | -
Phosphatidylserine syntase (n-C18:1) | CDP-1,2-dioctadec-11-enoylglycerol + L-Serine → CMP + H+ + Phosphatidylserine (dioctadec-11-enoyl, n-C18:1) | cytosol | 2.7.8.8 | WP_005373047.1 | -
Phosphatidylserine decarboxylase (n-C18:1) | H+ + Phosphatidylserine (dioctadec-11-enoyl, n-C18:1) → CO2 + Phosphatidylethanolamine (dioctadec-11-enoyl, n-C18:1) | cytosol | 4.1.1.65 | WP_017821837.1 | -
Phosphatidate phosphatase (n-C18:1) | H2O + 1,2-dioctadec-11-enoyl-sn-glycerol 3-phosphate → 1,2-Diacyl-sn-glycerol (dioctadec-11-enoyl, n-C18:1) + Phosphate | cytosol | - | NAL94_RS05195 | -
Diacylglycerol kinase (n-C18:1) | 1,2-Diacyl-sn-glycerol (dioctadec-11-enoyl, n-C18:1) + ATP → ADP + H+ + 1,2-dioctadec-11-enoyl-sn-glycerol 3-phosphate | cytosol | - | WP_017635149.1 | -
Acylphosphatase (C18:1) | H2O + Octadecanoyl-phosphate (n-C18:1) → 2 H+ + Octadecenoate (n-C18:1) + Phosphate | cytosol | - | WP_005377386.1 | -
2-acyl-glycerophospho-ethanolamine acyltransferase (n-C18:1) | 2-Acyl-sn-glycero-3-phosphoethanolamine (n-C18:1) + ATP + Octadecenoate (n-C18:1) → AMP + Phosphatidylethanolamine (dioctadec-11-enoyl, n-C18:1) + Diphosphate | cytosol | - | WP_017819862.1 | -
2-acyl-glycerophospho-glycerol acyltransferase (n-C18:1) | 2-Acyl-sn-glycero-3-phosphoglycerol (n-C18:1) + ATP + Octadecenoate (n-C18:1) → AMP + Phosphatidylglycerol (dioctadec-11-enoyl, n-C18:1) + Diphosphate | cytosol | - | WP_017819862.1 | -
Aldose reductase (acetol) | Acetol + H+ + NADH → (R)-Propane-1,2-diol + NAD+ | cytosol | - | WP_017820260.1 | -
Glycerol-3-phosphate dehydrogenase (NADP) | Dihydroxyacetone phosphate + H+ + NADPH → Glycerol 3-phosphate + NADP+ | cytosol | 1.1.1.94 | gpsA | -
Glycerol-3-phosphate acyltransferase (C12:0) | Dodecanoyl-ACP (n-C12:0ACP) + Glycerol 3-phosphate → 1-dodecanoyl-sn-glycerol 3-phosphate + Acyl carrier protein | cytosol | 2.3.1.15 | WP_005389683.1 or (acpP and WP_005389683.1) | -
Glycerol-3-phosphate acyltransferase (C14:0) | Glycerol 3-phosphate + Myristoyl-ACP (n-C14:0ACP) → 1-tetradecanoyl-sn-glycerol 3-phosphate + Acyl carrier protein | cytosol | 2.3.1.15 | WP_005389683.1 or (acpP and WP_005389683.1) | -
Glycerol-3-phosphate acyltransferase (C14:1) | Glycerol 3-phosphate + Cis-tetradec-7-enoyl-[acyl-carrier protein] (n-C14:1) → 1-tetradec-7-enoyl-sn-glycerol 3-phosphate + Acyl carrier protein | cytosol | 2.3.1.15 | WP_005389683.1 or (acpP and WP_005389683.1) | -
Glycerol-3-phosphate acyltransferase (C16:0) | Glycerol 3-phosphate + Palmitoyl-ACP (n-C16:0ACP) → 1-hexadecanoyl-sn-glycerol 3-phosphate + Acyl carrier protein | cytosol | 2.3.1.15 | WP_005389683.1 or (acpP and WP_005389683.1) | -
Glycerol-3-phosphate acyltransferase (C16:1) | Glycerol 3-phosphate + Cis-hexadec-9-enoyl-[acyl-carrier protein] (n-C16:1) → 1-hexadec-9-enoyl-sn-glycerol 3-phosphate + Acyl carrier protein | cytosol | 2.3.1.15 | WP_005389683.1 or (acpP and WP_005389683.1) | -
Glycerol-3-phosphate acyltransferase (C18:0) | Glycerol 3-phosphate + Octadecanoyl-ACP (n-C18:0ACP) → 1-octadecanoyl-sn-glycerol 3-phosphate + Acyl carrier protein | cytosol | 2.3.1.15 | WP_005389683.1 or (acpP and WP_005389683.1) | -
Glycerol-3-phosphate acyltransferase (C18:1) | Glycerol 3-phosphate + Cis-octadec-11-enoyl-[acyl-carrier protein] (n-C18:1) → 1-octadec-11-enoyl-sn-glycerol 3-phosphate + Acyl carrier protein | cytosol | 2.3.1.15 | WP_005389683.1 or (acpP and WP_005389683.1) | -
Glycerophosphodiester phosphodiesterase (Glycerophosphocholine) | Sn-Glycero-3-phosphocholine + H2O → Choline + Glycerol 3-phosphate + H+ | cytosol | 3.1.4.46 | NAL94_RS05315 or WP_017820787.1 | -
Glycerophosphodiester phosphodiesterase (Glycerophosphocholine) | Sn-Glycero-3-phosphocholine + H2O → Choline + Glycerol 3-phosphate + H+ | periplasm | 3.1.4.46 | WP_017820787.1 | -
Glycerophosphodiester phosphodiesterase (Glycerophosphoethanolamine) | Sn-Glycero-3-phosphoethanolamine + H2O → Ethanolamine + Glycerol 3-phosphate + H+ | periplasm | 3.1.4.46 | WP_017820787.1 | -
Glycerophosphodiester phosphodiesterase (Glycerophosphoserine) | Glycerophosphoserine + H2O → Glycerol 3-phosphate + H+ + L-Serine | cytosol | 3.1.4.46 | NAL94_RS05315 or WP_017820787.1 | -
Glycerophosphodiester phosphodiesterase (Glycerophosphoserine) | Glycerophosphoserine + H2O → Glycerol 3-phosphate + H+ + L-Serine | periplasm | 3.1.4.46 | WP_017820787.1 | -
Glycerophosphodiester phosphodiesterase (Glycerophosphoglycerol) | Glycerophosphoglycerol + H2O → Glycerol + Glycerol 3-phosphate + H+ | periplasm | 3.1.4.46 | WP_017820787.1 | -
Cardiolipin synthase (periplasmic, n-C12:0) | 2 Phosphatidylglycerol (didodecanoyl, n-C12:0) ⇌ Cardiolipin (tetradodecanoyl, n-C12:0) + Glycerol | periplasm | - | WP_017819796.1 or WP_017820861.1 | -
Cardiolipin hydrolase (periplasm, n-C12:0) | Cardiolipin (tetradodecanoyl, n-C12:0) + H2O → H+ + 1,2-didodecanoyl-sn-glycerol 3-phosphate + Phosphatidylglycerol (didodecanoyl, n-C12:0) | periplasm | - | - | -
Phospholipase A1 (phosphatidate, n-C12:0) (periplasm) | H2O + 1,2-didodecanoyl-sn-glycerol 3-phosphate → 2-dodecanoyl-sn-glycerol 3-phosphate + Dodecanoate (n-C12:0) | periplasm | 3.1.1.32 | WP_017820977.1 | -
Phospholipase A1 (phosphatidylglycerol, n-C12:0) (periplasm) | H2O + Phosphatidylglycerol (didodecanoyl, n-C12:0) → 2-Acyl-sn-glycero-3-phosphoglycerol (n-C12:0) + Dodecanoate (n-C12:0) + H+ | periplasm | - | WP_017820977.1 | -
Cardiolipin synthase (periplasmic, n-C14:0) | 2 Phosphatidylglycerol (ditetradecanoyl, n-C14:0) ⇌ Cardiolipin (tetratetradecanoyl, n-C14:0) + Glycerol | periplasm | - | WP_017819796.1 or WP_017820861.1 | -
Cardiolipin hydrolase (periplasm, n-C14:0) | Cardiolipin (tetratetradecanoyl, n-C14:0) + H2O → H+ + 1,2-ditetradecanoyl-sn-glycerol 3-phosphate + Phosphatidylglycerol (ditetradecanoyl, n-C14:0) | periplasm | - | - | -
Phospholipase A1 (phosphatidate, n-C14:0) (periplasm) | H2O + 1,2-ditetradecanoyl-sn-glycerol 3-phosphate → 2-tetradecanoyl-sn-glycerol 3-phosphate + Tetradecanoate (n-C14:0) | periplasm | 3.1.1.32 | WP_017820977.1 | -
Phospholipase A1 (phosphatidylglycerol, n-C14:0) (periplasm) | H2O + Phosphatidylglycerol (ditetradecanoyl, n-C14:0) → 2-Acyl-sn-glycero-3-phosphoglycerol (n-C14:0) + H+ + Tetradecanoate (n-C14:0) | periplasm | - | WP_017820977.1 | -
Cardiolipin synthase (periplasmic, n-C14:1) | 2 Phosphatidylglycerol (ditetradec-7-enoyl, n-C14:1) ⇌ Cardiolipin (tetratetradec-7-enoyl, n-C14:1) + Glycerol | periplasm | - | WP_017819796.1 or WP_017820861.1 | -
Cardiolipin hydrolase (periplasm, n-C14:1) | Cardiolipin (tetratetradec-7-enoyl, n-C14:1) + H2O → H+ + 1,2-ditetradec-7-enoyl-sn-glycerol 3-phosphate + Phosphatidylglycerol (ditetradec-7-enoyl, n-C14:1) | periplasm | - | - | -
Phospholipase A1 (phosphatidate, n-C14:1) (periplasm) | H2O + 1,2-ditetradec-7-enoyl-sn-glycerol 3-phosphate → 2-tetradec-7-enoyl-sn-glycerol 3-phosphate + Tetradecenoate (n-C14:1) | periplasm | 3.1.1.32 | WP_017820977.1 | -
Phospholipase A1 (phosphatidylglycerol, n-C14:1) (periplasm) | H2O + Phosphatidylglycerol (ditetradec-7-enoyl, n-C14:1) → 2-Acyl-sn-glycero-3-phosphoglycerol (n-C14:1) + H+ + Tetradecenoate (n-C14:1) | periplasm | - | WP_017820977.1 | -
Cardiolipin synthase (periplasmic, n-C16:0) | 2 Phosphatidylglycerol (dihexadecanoyl, n-C16:0) ⇌ Cardiolipin (tetrahexadecanoyl, n-C16:0) + Glycerol | periplasm | - | WP_017819796.1 or WP_017820861.1 | -
Cardiolipin hydrolase (periplasm, n-C16:0) | Cardiolipin (tetrahexadecanoyl, n-C16:0) + H2O → H+ + 1,2-dihexadecanoyl-sn-glycerol 3-phosphate + Phosphatidylglycerol (dihexadecanoyl, n-C16:0) | periplasm | - | - | -
Phospholipase A1 (phosphatidate, n-C16:0) (periplasm) | H2O + 1,2-dihexadecanoyl-sn-glycerol 3-phosphate → 2-hexadecanoyl-sn-glycerol 3-phosphate + Hexadecanoate (n-C16:0) | periplasm | 3.1.1.32 | WP_017820977.1 | -
Phospholipase A1 (phosphatidylglycerol, n-C16:0) (periplasm) | H2O + Phosphatidylglycerol (dihexadecanoyl, n-C16:0) → 2-Acyl-sn-glycero-3-phosphoglycerol (n-C16:0) + H+ + Hexadecanoate (n-C16:0) | periplasm | - | WP_017820977.1 | -
Cardiolipin synthase (periplasmic, n-C16:1) | 2 Phosphatidylglycerol (dihexadec-9-enoyl, n-C16:1) ⇌ Cardiolipin (tetrahexadec-9-enoyl, n-C16:1) + Glycerol | periplasm | - | WP_017819796.1 or WP_017820861.1 | -
Cardiolipin hydrolase (periplasm, n-C16:1) | Cardiolipin (tetrahexadec-9-enoyl, n-C16:1) + H2O → H+ + 1,2-dihexadec-9-enoyl-sn-glycerol 3-phosphate + Phosphatidylglycerol (dihexadec-9-enoyl, n-C16:1) | periplasm | - | - | -
Phospholipase A1 (phosphatidate, n-C16:1) (periplasm) | H2O + 1,2-dihexadec-9-enoyl-sn-glycerol 3-phosphate → 2-hexadec-9-enoyl-sn-glycerol 3-phosphate + Hexadecenoate (n-C16:1) | periplasm | - | WP_017820977.1 | -
Phospholipase A1 (phosphatidylglycerol, n-C16:1) (periplasm) | H2O + Phosphatidylglycerol (dihexadec-9-enoyl, n-C16:1) → 2-Acyl-sn-glycero-3-phosphoglycerol (n-C16:1) + H+ + Hexadecenoate (n-C16:1) | periplasm | - | WP_017820977.1 | -
Cardiolipin synthase (periplasmic, n-C18:0) | 2 Phosphatidylglycerol (dioctadecanoyl, n-C18:0) ⇌ Cardiolipin (tetraoctadecanoyl, n-C18:0) + Glycerol | periplasm | - | WP_017819796.1 or WP_017820861.1 | -
Cardiolipin hydrolase (periplasm, n-C18:0) | Cardiolipin (tetraoctadecanoyl, n-C18:0) + H2O → H+ + 1,2-dioctadecanoyl-sn-glycerol 3-phosphate + Phosphatidylglycerol (dioctadecanoyl, n-C18:0) | periplasm | - | - | -
Phospholipase A1 (phosphatidate, n-C18:0) (periplasm) | H2O + 1,2-dioctadecanoyl-sn-glycerol 3-phosphate → 2-octadecanoyl-sn-glycerol 3-phosphate + Octadecanoate (n-C18:0) | periplasm | 3.1.1.32 | WP_017820977.1 | -
Phospholipase A1 (phosphatidylglycerol, n-C18:0) (periplasm) | H2O + Phosphatidylglycerol (dioctadecanoyl, n-C18:0) → 2-Acyl-sn-glycero-3-phosphoglycerol (n-C18:0) + H+ + Octadecanoate (n-C18:0) | periplasm | - | WP_017820977.1 | -
Cardiolipin synthase (periplasmic, n-C18:1) | 2 Phosphatidylglycerol (dioctadec-11-enoyl, n-C18:1) ⇌ Cardiolipin (tetraoctadec-11-enoyl, n-C18:1) + Glycerol | periplasm | - | WP_017819796.1 or WP_017820861.1 | -
Cardiolipin hydrolase (periplasm, n-C18:1) | Cardiolipin (tetraoctadec-11-enoyl, n-C18:1) + H2O → H+ + 1,2-dioctadec-11-enoyl-sn-glycerol 3-phosphate + Phosphatidylglycerol (dioctadec-11-enoyl, n-C18:1) | periplasm | - | - | -
Phosphatidate phosphatase (periplasmic, n-C18:1) | H2O + 1,2-dioctadec-11-enoyl-sn-glycerol 3-phosphate → 1,2-Diacyl-sn-glycerol (dioctadec-11-enoyl, n-C18:1) + Phosphate | periplasm | - | NAL94_RS05195 | -
Phospholipase A1 (phosphatidate, n-C18:1) (periplasm) | H2O + 1,2-dioctadec-11-enoyl-sn-glycerol 3-phosphate → 2-octadec-11-enoyl-sn-glycerol 3-phosphate + Octadecenoate (n-C18:1) | periplasm | - | WP_017820977.1 | -
Phospholipase A1 (phosphatidylglycerol, n-C18:1) (periplasm) | H2O + Phosphatidylglycerol (dioctadec-11-enoyl, n-C18:1) → 2-Acyl-sn-glycero-3-phosphoglycerol (n-C18:1) + H+ + Octadecenoate (n-C18:1) | periplasm | - | WP_017820977.1 | -
Glycerophosphodiester phosphodiesterase (Glycerophosphoinositol) | Sn-Glycero-3-phospho-1-inositol + H2O → Glycerol 3-phosphate + H+ + Myo-Inositol | cytosol | 3.1.4.44 | NAL94_RS05315 or WP_017820787.1 | -
Glycerophosphodiester phosphodiesterase (Glycerophosphoinositol) | Sn-Glycero-3-phospho-1-inositol + H2O → Glycerol 3-phosphate + H+ + Myo-Inositol | periplasm | 3.1.4.44 | WP_017820787.1 | -
Lysophospholipase L2 (2-acylglycerophosphotidate, n-C12:0) | 2-dodecanoyl-sn-glycerol 3-phosphate + H2O → Dodecanoate (n-C12:0) + Glycerol 3-phosphate + 2 H+ | cytosol | 3.1.1.5 | NAL94_RS08370 | -
Lysophospholipase L2 (2-acylglycerophosphotidate, n-C14:0) | 2-tetradecanoyl-sn-glycerol 3-phosphate + H2O → Glycerol 3-phosphate + 2 H+ + Tetradecanoate (n-C14:0) | cytosol | 3.1.1.5 | NAL94_RS08370 | -
Lysophospholipase L2 (2-acylglycerophosphotidate, n-C14:1) | 2-tetradec-7-enoyl-sn-glycerol 3-phosphate + H2O → Glycerol 3-phosphate + 2 H+ + Tetradecenoate (n-C14:1) | cytosol | 3.1.1.5 | NAL94_RS08370 | -
Lysophospholipase L2 (2-acylglycerophosphotidate, n-C16:0) | 2-hexadecanoyl-sn-glycerol 3-phosphate + H2O → Glycerol 3-phosphate + 2 H+ + Hexadecanoate (n-C16:0) | cytosol | 3.1.1.5 | NAL94_RS08370 | -
Lysophospholipase L2 (2-acylglycerophosphotidate, n-C16:1) | 2-hexadec-9-enoyl-sn-glycerol 3-phosphate + H2O → Glycerol 3-phosphate + 2 H+ + Hexadecenoate (n-C16:1) | cytosol | - | NAL94_RS08370 | -
Lysophospholipase L2 (2-acylglycerophosphotidate, n-C18:0) | 2-octadecanoyl-sn-glycerol 3-phosphate + H2O → Glycerol 3-phosphate + 2 H+ + Octadecanoate (n-C18:0) | cytosol | 3.1.1.5 | NAL94_RS08370 | -
Lysophospholipase L2 (2-acylglycerophosphotidate, n-C18:1) | 2-octadec-11-enoyl-sn-glycerol 3-phosphate + H2O → Glycerol 3-phosphate + 2 H+ + Octadecenoate (n-C18:1) | cytosol | - | NAL94_RS08370 | -
Lysophospholipase L2 (2-acylglycerophosphoethanolamine, n-C12:0) | 2-Acyl-sn-glycero-3-phosphoethanolamine (n-C12:0) + H2O → Dodecanoate (n-C12:0) + Sn-Glycero-3-phosphoethanolamine + H+ | cytosol | - | NAL94_RS08370 | -
Glycerophosphodiester phosphodiesterase (Glycerophosphoethanolamine) | Sn-Glycero-3-phosphoethanolamine + H2O → Ethanolamine + Glycerol 3-phosphate + H+ | cytosol | 3.1.4.46 | NAL94_RS05315 or WP_017820787.1 | -
Lysophospholipase L2 (2-acylglycerophosphoethanolamine, n-C14:0) | 2-Acyl-sn-glycero-3-phosphoethanolamine (n-C14:0) + H2O → Sn-Glycero-3-phosphoethanolamine + H+ + Tetradecanoate (n-C14:0) | cytosol | - | NAL94_RS08370 | -
Lysophospholipase L2 (2-acylglycerophosphoethanolamine, n-C14:1) | 2-Acyl-sn-glycero-3-phosphoethanolamine (n-C14:1) + H2O → Sn-Glycero-3-phosphoethanolamine + H+ + Tetradecenoate (n-C14:1) | cytosol | - | NAL94_RS08370 | -
Lysophospholipase L2 (2-acylglycerophosphoethanolamine, n-C16:0) | 2-Acyl-sn-glycero-3-phosphoethanolamine (n-C16:0) + H2O → Sn-Glycero-3-phosphoethanolamine + H+ + Hexadecanoate (n-C16:0) | cytosol | 3.1.1.5 | NAL94_RS08370 | -
Lysophospholipase L2 (2-acylglycerophosphoethanolamine, n-C16:1) | 2-Acyl-sn-glycero-3-phosphoethanolamine (n-C16:1) + H2O → Sn-Glycero-3-phosphoethanolamine + H+ + Hexadecenoate (n-C16:1) | cytosol | - | NAL94_RS08370 | -
Lysophospholipase L2 (2-acylglycerophosphoethanolamine, n-C18:0) | 2-Acyl-sn-glycero-3-phosphoethanolamine (n-C18:0) + H2O → Sn-Glycero-3-phosphoethanolamine + H+ + Octadecanoate (n-C18:0) | cytosol | 3.1.1.5 | NAL94_RS08370 | -
Lysophospholipase L2 (2-acylglycerophosphoethanolamine, n-C18:1) | 2-Acyl-sn-glycero-3-phosphoethanolamine (n-C18:1) + H2O → Sn-Glycero-3-phosphoethanolamine + H+ + Octadecenoate (n-C18:1) | cytosol | - | NAL94_RS08370 | -
Lysophospholipase L2 (2-acylglycerophosphoglycerol, n-C12:0) | 2-Acyl-sn-glycero-3-phosphoglycerol (n-C12:0) + H2O → Dodecanoate (n-C12:0) + Glycerophosphoglycerol + H+ | cytosol | - | NAL94_RS08370 | -
Glycerophosphodiester phosphodiesterase (Glycerophosphoglycerol) | Glycerophosphoglycerol + H2O → Glycerol + Glycerol 3-phosphate + H+ | cytosol | 3.1.4.46 | NAL94_RS05315 or WP_017820787.1 | -
Lysophospholipase L2 (2-acylglycerophosphoglycerol, n-C14:0) | 2-Acyl-sn-glycero-3-phosphoglycerol (n-C14:0) + H2O → Glycerophosphoglycerol + H+ + Tetradecanoate (n-C14:0) | cytosol | - | NAL94_RS08370 | -
Lysophospholipase L2 (2-acylglycerophosphoglycerol, n-C14:1) | 2-Acyl-sn-glycero-3-phosphoglycerol (n-C14:1) + H2O → Glycerophosphoglycerol + H+ + Tetradecenoate (n-C14:1) | cytosol | - | NAL94_RS08370 | -
Lysophospholipase L2 (2-acylglycerophosphoglycerol, n-C16:0) | 2-Acyl-sn-glycero-3-phosphoglycerol (n-C16:0) + H2O → Glycerophosphoglycerol + H+ + Hexadecanoate (n-C16:0) | cytosol | - | NAL94_RS08370 | -
Lysophospholipase L2 (2-acylglycerophosphoglycerol, n-C16:1) | 2-Acyl-sn-glycero-3-phosphoglycerol (n-C16:1) + H2O → Glycerophosphoglycerol + H+ + Hexadecenoate (n-C16:1) | cytosol | - | NAL94_RS08370 | -
Lysophospholipase L2 (2-acylglycerophosphoglycerol, n-C18:0) | 2-Acyl-sn-glycero-3-phosphoglycerol (n-C18:0) + H2O → Glycerophosphoglycerol + H+ + Octadecanoate (n-C18:0) | cytosol | - | NAL94_RS08370 | -
Lysophospholipase L2 (2-acylglycerophosphoglycerol, n-C18:1) | 2-Acyl-sn-glycero-3-phosphoglycerol (n-C18:1) + H2O → Glycerophosphoglycerol + H+ + Octadecenoate (n-C18:1) | cytosol | - | NAL94_RS08370 | -
Phosphatidylglycerol phosphate phosphatase (periplasm, n-C14:0) | H2O + Phosphatidylglycerophosphate (didodecanoyl, n-C12:0) → Phosphatidylglycerol (didodecanoyl, n-C12:0) + Phosphate | periplasm | 3.1.3.27 | NAL94_RS05195 or WP_005381569.1 | -
Phosphatidylglycerol phosphate phosphatase (periplasm, n-C14:0) | H2O + Phosphatidylglycerophosphate (ditetradecanoyl, n-C14:0) → Phosphatidylglycerol (ditetradecanoyl, n-C14:0) + Phosphate | periplasm | - | NAL94_RS05195 or WP_005381569.1 | -
Phosphatidylglycerol phosphate phosphatase (periplasm, n-C14:1) | H2O + Phosphatidylglycerophosphate (ditetradec-7-enoyl, n-C14:1) → Phosphatidylglycerol (ditetradec-7-enoyl, n-C14:1) + Phosphate | periplasm | - | NAL94_RS05195 or WP_005381569.1 | -
Phosphatidylglycerol phosphate phosphatase (periplasm, n-C16:0) | H2O + Phosphatidylglycerophosphate (dihexadecanoyl, n-C16:0) → Phosphatidylglycerol (dihexadecanoyl, n-C16:0) + Phosphate | periplasm | 3.1.3.27 | NAL94_RS05195 or WP_005381569.1 | -
Phosphatidylglycerol phosphate phosphatase (periplasm, n-C16:1) | H2O + Phosphatidylglycerophosphate (dihexadec-9-enoyl, n-C16:1) → Phosphatidylglycerol (dihexadec-9-enoyl, n-C16:1) + Phosphate | periplasm | 3.1.3.27 | NAL94_RS05195 or WP_005381569.1 | -
Phosphatidylglycerol phosphate phosphatase (periplasm, n-C18:0) | H2O + Phosphatidylglycerophosphate (dioctadecanoyl, n-C18:0) → Phosphatidylglycerol (dioctadecanoyl, n-C18:0) + Phosphate | periplasm | 3.1.3.27 | NAL94_RS05195 or WP_005381569.1 | -
Phosphatidylglycerol phosphate phosphatase (periplasm, n-C18:1) | H2O + Phosphatidylglycerophosphate (dioctadec-11-enoyl, n-C18:1) → Phosphatidylglycerol (dioctadec-11-enoyl, n-C18:1) + Phosphate | periplasm | 3.1.3.27 | NAL94_RS05195 or WP_005381569.1 | -
Phospholipase A1 (phosphatidylethanolamine, n-C12:0) (periplasm) | H2O + Phosphatidylethanolamine (didodecanoyl, n-C12:0) → 2-Acyl-sn-glycero-3-phosphoethanolamine (n-C12:0) + Dodecanoate (n-C12:0) + H+ | periplasm | - | WP_017820977.1 | -
Phospholipase A1 (phosphatidylethanolamine, n-C14:0) (periplasm) | H2O + Phosphatidylethanolamine (ditetradecanoyl, n-C14:0) → 2-Acyl-sn-glycero-3-phosphoethanolamine (n-C14:0) + H+ + Tetradecanoate (n-C14:0) | periplasm | - | WP_017820977.1 | -
Phospholipase A1 (phosphatidylethanolamine, n-C14:1) (periplasm) | H2O + Phosphatidylethanolamine (ditetradec-7-enoyl, n-C14:1) → 2-Acyl-sn-glycero-3-phosphoethanolamine (n-C14:1) + H+ + Tetradecenoate (n-C14:1) | periplasm | - | WP_017820977.1 | -
Phospholipase A1 (phosphatidylethanolamine, n-C16:0) (periplasm) | H2O + Phosphatidylethanolamine (dihexadecanoyl, n-C16:0) → 2-Acyl-sn-glycero-3-phosphoethanolamine (n-C16:0) + H+ + Hexadecanoate (n-C16:0) | periplasm | 3.1.1.32 | WP_017820977.1 | -
Phospholipase A1 (phosphatidylethanolamine, n-C16:1) (periplasm) | H2O + Phosphatidylethanolamine (dihexadec-9enoyl, n-C16:1) → 2-Acyl-sn-glycero-3-phosphoethanolamine (n-C16:1) + H+ + Hexadecenoate (n-C16:1) | periplasm | - | WP_017820977.1 | -
Phospholipase A1 (phosphatidylethanolamine, n-C18:0) (periplasm) | H2O + Phosphatidylethanolamine (dioctadecanoyl, n-C18:0) → 2-Acyl-sn-glycero-3-phosphoethanolamine (n-C18:0) + H+ + Octadecanoate (n-C18:0) | periplasm | 3.1.1.32 | WP_017820977.1 | -
Phospholipase A1 (phosphatidylethanolamine, n-C18:1) (periplasm) | H2O + Phosphatidylethanolamine (dioctadec-11-enoyl, n-C18:1) → 2-Acyl-sn-glycero-3-phosphoethanolamine (n-C18:1) + H+ + Octadecenoate (n-C18:1) | periplasm | - | WP_017820977.1 | -

Genes: WP_017819862.1, acpP, plsX, NAL94_RS09985, NAL94_RS19110, WP_017820260.1, plsY, WP_005377386.1, WP_017819796.1, WP_017820861.1, WP_017635149.1, WP_021707704.1, WP_005389683.1, gpsA, NAL94_RS05315, WP_017820787.1, NAL94_RS08370, NAL94_RS05195, WP_005381569.1, pgsA, WP_017820977.1, WP_017821837.1, WP_005373047.1

Subsystem: Glycerophospholipid metabolism